Organism: Faecalibacter rhinopitheci. Proteins placed by automatic annotation (unreviewed entries).

Sub-pathway: L-leucine from 3-methyl-2-oxobutanoate
Step 4 of 4: branched-chain-amino-acid transaminase (EC 2.6.1.42). Genes: IM532_11545 (A0A8J7FQS8)
  L-valine + 2-oxoglutarate = 3-methyl-2-oxobutanoate + L-glutamate [RHEA:24813]
  L-leucine + 2-oxoglutarate = 4-methyl-2-oxopentanoate + L-glutamate [RHEA:18321]
  L-isoleucine + 2-oxoglutarate = (S)-3-methyl-2-oxopentanoate + L-glutamate [RHEA:24801]

Pathway: L-leucine biosynthesis (amino-acid biosynthesis) in Faecalibacter rhinopitheci.
